Organism: Rattus norvegicus (translated from human by orthology)

Regulation collected from pathway and interaction resources:
A6J4J4 acts on [this gene product] [SPIKE; PMID 17525332]
Foxp3 regulates transcription of [this gene product] [HTRIdb; PMID 20554955]
Binding partners, no direction known: Ift81 [HINT, HuRI; PMID 33961781]

Target: Ift74
Identifier: F7FIM8